Acetoin degradation in Beutenbergia cavernae DSM 12333

Class: Ketone degradation. Proteins placed by automatic annotation (unreviewed entries).

Other members. Genes: Bcav_3268 (C5C1A1)
